Butanoate metabolism - Peromyscus leucopus (white-footed mouse)
KEGG pathway pleu00650
Organism: Peromyscus leucopus (white-footed mouse) (Eukaryotes > Animals > Mammals > Rodents)
Projected from a reference pathway through KEGG orthologs, so not all of it need apply to this organism.
Class: Metabolism > Carbohydrate metabolism

[GABA (gamma-Aminobutyrate) shunt (module M00027, complete in this genome)]
1. L-Glutamate => 4-Aminobutanoate. L-Glutamate <=> 4-Aminobutanoate + CO2 (R00261, EC 4.1.1.15). Catalysed by glutamate decarboxylase: Gad1 (114701793).
2. 4-Aminobutanoate <=> Succinate semialdehyde. 4-Aminobutanoate + 2-Oxoglutarate <=> Succinate semialdehyde + L-Glutamate (R01648, EC 2.6.1.19). Catalysed by 4-aminobutyrate aminotransferase / (S)-3-amino-2-methylpropionate transaminase: Abat (114695524).
3. Succinate semialdehyde => Succinate. Succinate semialdehyde + NAD+ + H2O <=> Succinate + NADH + H+ (R00713, EC 1.2.1.24). Catalysed by succinate-semialdehyde dehydrogenase: Aldh5a1 (114700925).

[Ketone body biosynthesis, acetyl-CoA => acetoacetate/3-hydroxybutyrate/acetone (module M00088, partly present)]
1. Acetyl-CoA <=> Acetoacetyl-CoA. 2 Acetyl-CoA <=> CoA + Acetoacetyl-CoA (R00238, EC 2.3.1.9). Catalysed by acetyl-CoA C-acetyltransferase: Acat1 (114690279), 114691377, 114691378.
2. Acetoacetyl-CoA + Acetyl-CoA => (S)-3-Hydroxy-3-methylglutaryl-CoA. (S)-3-Hydroxy-3-methylglutaryl-CoA + CoA <=> Acetyl-CoA + H2O + Acetoacetyl-CoA (R01978, EC 2.3.3.10). Catalysed by hydroxymethylglutaryl-CoA synthase: 114686258, Hmgcs2 (114688198), 114695894, Hmgcs1 (114704248).
3. (S)-3-Hydroxy-3-methylglutaryl-CoA => Acetoacetate + Acetyl-CoA. (S)-3-Hydroxy-3-methylglutaryl-CoA <=> Acetyl-CoA + Acetoacetate (R01360, EC 4.1.3.4). Catalysed by hydroxymethylglutaryl-CoA lyase: Hmgcll1 (114690269), Hmgcl (114697231).
4. Acetoacetate <=> (R)-3-Hydroxybutanoate. (R)-3-Hydroxybutanoate + NAD+ <=> Acetoacetate + NADH + H+ (R01361, EC 1.1.1.30). Catalysed by 3-hydroxybutyrate dehydrogenase: Bdh1 (114710033).
5. From the product of step 3: Acetoacetate => Acetone. Reaction R01366. No gene is listed for this step.

[Further reactions]
  Acetoacetate <=> Acetoacetyl-CoA. Succinyl-CoA + Acetoacetate <=> Succinate + Acetoacetyl-CoA (R00410, EC 2.8.3.5). Catalysed by 3-oxoacid CoA-transferase: Oxct2 (114681159), 114681164, Oxct1 (114697332).
  Acetoacetate => Acetoacetyl-CoA. ATP + Acetoacetate + CoA <=> AMP + Diphosphate + Acetoacetyl-CoA (R01357, EC 6.2.1.16). Catalysed by acetoacetyl-CoA synthetase: Aacs (114710200).
  Butanoyl-CoA => Crotonoyl-CoA. Butanoyl-CoA + FAD <=> FADH2 + Crotonoyl-CoA (R01175, EC 1.3.8.1). Catalysed by butyryl-CoA dehydrogenase: Acads (114681328).
  Butanoic acid => Butanoyl-CoA. ATP + Butanoic acid + CoA <=> AMP + Diphosphate + Butanoyl-CoA (R01176, EC 6.2.1.2). Catalysed by medium-chain acyl-CoA synthetase: Acsm5 (114692157), 114692158, Acsm4 (114692160), Acsm3 (114692164); medium-chain acyl-CoA ligase / lipoate-activating enzyme: Acsm1 (114692159).
  Crotonoyl-CoA <=> (S)-3-Hydroxybutanoyl-CoA. (S)-3-Hydroxybutanoyl-CoA <=> Crotonoyl-CoA + H2O (R03026, EC 4.2.1.17). Catalysed by enoyl-CoA hydratase: Echs1 (114693360); enoyl-CoA hydratase / 3-hydroxyacyl-CoA dehydrogenase / 3,2-trans-enoyl-CoA isomerase: Ehhadh (114684255), 114684664, 114687893; enoyl-CoA hydratase / long-chain 3-hydroxyacyl-CoA dehydrogenase: Hadha (114696488).
  (S)-3-Hydroxybutanoyl-CoA <=> Acetoacetyl-CoA. (S)-3-Hydroxybutanoyl-CoA + NAD+ <=> Acetoacetyl-CoA + NADH + H+ (R01975, EC 1.1.1.35). Catalysed by 3-hydroxyacyl-CoA dehydrogenase: Hadh (114682849); enoyl-CoA hydratase / 3-hydroxyacyl-CoA dehydrogenase / 3,2-trans-enoyl-CoA isomerase: Ehhadh, 114684664, 114687893.
  2-Oxoglutarate => 2-Hydroxyglutarate. 2-Hydroxyglutarate + FAD <=> 2-Oxoglutarate + FADH2 (R03534, EC 1.1.99.2). Catalysed by 2-hydroxyglutarate dehydrogenase: L2hgdh (114684211), 114699469.

[Compounds on the reference map, across all species]
Pyruvate; Acetyl-CoA; L-Glutamate; 2-Oxoglutarate; Succinate; Succinyl-CoA; Fumarate; Methanol; Butanoyl-CoA; Acetoacetate; Acetone; Succinate semialdehyde; Butanoic acid; Acetoacetyl-CoA; 4-Aminobutanoate; (S)-3-Hydroxy-3-methylglutaryl-CoA; (R)-Malate; Diacetyl; (R)-Acetoin; Crotonoyl-CoA; 4-Hydroxybutanoic acid; (R)-3-Hydroxybutanoate; (S)-3-Hydroxybutanoyl-CoA; Maleic acid; Butanal; (S)-Acetoin; Propan-2-ol; Vinylacetyl-CoA; Glutaconyl-1-CoA; Butanoylphosphate; 2-Hydroxyglutarate; (R,R)-Butane-2,3-diol; (S,S)-Butane-2,3-diol; 2-Hydroxyglutaryl-CoA; (R)-3-Hydroxybutanoyl-CoA; (R)-3-((R)-3-Hydroxybutanoyloxy)butanoate; (S)-2-Acetolactate; 1-Butanol; Poly-beta-hydroxybutyrate; 3-Butynoate; 3-Butyn-1-al; 3-Butyn-1-ol; 4-Hydroxybutyryl-CoA; Methyl acetate; meso-2,3-Butanediol; Propane; Butane

[Modules complete in this genome]
  GABA (gamma-Aminobutyrate) shunt (M00027)

[Related pathways]
  Glycolysis / Gluconeogenesis; Citrate cycle (TCA cycle); Alanine, aspartate and glutamate metabolism; Arginine and proline metabolism; Pyruvate metabolism; Vitamin B6 metabolism
